A KEGG organism pathway
Organism: Lacimicrobium alkaliphilum (Prokaryotes > Bacteria > other Gammaproteobacteria > Lacimicrobium)
The steps and any description are KEGG's general ones. This genome's genes are matched to them by orthology.

Genes:
  tolC (AT746_04035): outer membrane channel protein [K12340]
  AT746_18455: type II secretion system protein GspD [K02453]
  AT746_14020: type II and III secretion system protein [K02453]
  AT746_18450: hypothetical protein [K02452]
  AT746_07160: hypothetical protein [K02452]
  AT746_18465: type II secretion system protein GspF [K02455]
  AT746_13995: secretion system protein [K02455]
  AT746_18470: type II secretion system protein GspG [K02456]
  AT746_13990: type II secretion system protein GspG [K02456]
  AT746_18475: type II secretion system protein GspH [K02457]
  AT746_18480: type II secretion system protein GspI [K02458]
  AT746_13980: hypothetical protein [K02458]
  AT746_18485: type II secretion system protein GspJ [K02459]
  AT746_13975: hypothetical protein [K02459]
  AT746_18490: general secretion pathway protein GspK [K02460]
  AT746_13970: hypothetical protein [K02460]
  AT746_18495: type II secretion system protein GspL [K02461]
  AT746_18500: general secretion pathway protein GspM [K02462]
  AT746_18460: type II secretion system protein GspE [K02454; EC 7.4.2.8]
  AT746_14000: type II secretion system protein [K02454; EC 7.4.2.8]
  secD (AT746_14540): preprotein translocase subunit SecD [K03072]
  AT746_14535: preprotein translocase subunit SecF [K03074]
  AT746_02615: preprotein translocase subunit SecE [K03073]
  AT746_06530: preprotein translocase subunit SecG [K03075]
  secY (AT746_02510): preprotein translocase subunit SecY [K03076]
  yajC (AT746_14545): preprotein translocase subunit YajC [K03210]
  AT746_19015: insertase [K03217]
  secA (AT746_16190): preprotein translocase subunit SecA [K03070; EC 7.4.2.8]
  AT746_02250: signal recognition particle-docking protein FtsY [K03110]
  AT746_18035: preprotein translocase subunit SecB [K03071]
  AT746_06345: signal recognition particle [K03106; EC 3.6.5.4]
  AT746_06900: hypothetical protein [K03116]
  AT746_18220: hypothetical protein [K03116]
  AT746_06895: preprotein translocase subunit TatB [K03117]
  AT746_18225: translocase [K03117]
  AT746_18230: twin-arginine protein translocation system subunit TatC [K03118]
  AT746_06890: preprotein translocase subunit TatC [K03118]

The pathway described above: Bacterial secretion system - Lacimicrobium alkaliphilum
KEGG pathway lal03070
Class: Environmental Information Processing > Membrane transport
